Peptidoglycan biosynthesis - Deinococcus rubellus
KEGG pathway drb00550
Organism: Deinococcus rubellus (Prokaryotes > Bacteria > Deinococcota > Deinococcus)
Derived from the reference map by orthology, which does not show that the pathway is active here.
Class: Metabolism > Glycan biosynthesis and metabolism

## Reactions
- UDP-N-acetyl-alpha-D-glucosamine => UDP-N-acetyl-3-(1-carboxyvinyl)-D-glucosamine. Phosphoenolpyruvate + UDP-N-acetyl-alpha-D-glucosamine <=> UDP-N-acetyl-3-(1-carboxyvinyl)-D-glucosamine + Orthophosphate (R00660, EC 2.5.1.7). Catalysed by UDP-N-acetylglucosamine 1-carboxyvinyltransferase: murA (N0D28_10750).
- UDP-N-acetyl-3-(1-carboxyvinyl)-D-glucosamine => UDP-N-acetylmuramate. UDP-N-acetylmuramate + NAD+ <=> UDP-N-acetyl-3-(1-carboxyvinyl)-D-glucosamine + NADH + H+ (R03191, EC 1.3.1.98). Catalysed by UDP-N-acetylmuramate dehydrogenase: N0D28_14435.
- UDP-N-acetylmuramate => UDP-N-acetylmuramoyl-L-alanine. ATP + UDP-N-acetylmuramate + L-Alanine <=> ADP + Orthophosphate + UDP-N-acetylmuramoyl-L-alanine (R03193, EC 6.3.2.8). Catalysed by UDP-N-acetylmuramate--alanine ligase: murC (N0D28_14430).
- UDP-N-acetylmuramoyl-L-alanine => UDP-N-acetylmuramoyl-L-alanyl-D-glutamate. ATP + UDP-N-acetylmuramoyl-L-alanine + D-Glutamate <=> ADP + Orthophosphate + UDP-N-acetylmuramoyl-L-alanyl-D-glutamate (R02783, EC 6.3.2.9). Catalysed by UDP-N-acetylmuramoylalanine--D-glutamate ligase: murD (N0D28_14415).
- UDP-N-acetylmuramoyl-L-alanyl-gamma-D-glutamyl-L-lysine + D-Alanyl-D-alanine => UDPMurNAc(oyl-L-Ala-D-gamma-Glu-L-Lys-D-Ala-D-Ala). ATP + UDP-N-acetylmuramoyl-L-alanyl-gamma-D-glutamyl-L-lysine + D-Alanyl-D-alanine <=> ADP + Orthophosphate + UDPMurNAc(oyl-L-Ala-D-gamma-Glu-L-Lys-D-Ala-D-Ala) (R04573, EC 6.3.2.10). Catalysed by UDP-N-acetylmuramoyl-tripeptide--D-alanyl-D-alanine ligase: murF (N0D28_09145).
- UDPMurNAc(oyl-L-Ala-D-gamma-Glu-L-Lys-D-Ala-D-Ala) + di-trans,poly-cis-Undecaprenyl phosphate => MurAc(oyl-L-Ala-D-gamma-Glu-L-Lys-D-Ala-D-Ala)-diphospho-undecaprenol. UDPMurNAc(oyl-L-Ala-D-gamma-Glu-L-Lys-D-Ala-D-Ala) + di-trans,poly-cis-Undecaprenyl phosphate <=> UMP + MurAc(oyl-L-Ala-D-gamma-Glu-L-Lys-D-Ala-D-Ala)-diphospho-undecaprenol (R05629, EC 2.7.8.13). Catalysed by phospho-N-acetylmuramoyl-pentapeptide-transferase: mraY (N0D28_09135).
- MurAc(oyl-L-Ala-D-gamma-Glu-L-Lys-D-Ala-D-Ala)-diphospho-undecaprenol => Undecaprenyl-diphospho-N-acetylmuramoyl-(N-acetylglucosamine)-L-alanyl-gamma-D-glutamyl-L-lysyl-D-alanyl-D-alanine. MurAc(oyl-L-Ala-D-gamma-Glu-L-Lys-D-Ala-D-Ala)-diphospho-undecaprenol + UDP-N-acetyl-alpha-D-glucosamine <=> Undecaprenyl-diphospho-N-acetylmuramoyl-(N-acetylglucosamine)-L-alanyl-gamma-D-glutamyl-L-lysyl-D-alanyl-D-alanine + UDP (R05662, EC 2.4.1.227). Catalysed by UDP-N-acetylglucosamine--N-acetylmuramyl-(pentapeptide) pyrophosphoryl-undecaprenol N-acetylglucosamine transferase: murG (N0D28_14425).
- UDP-N-acetylmuramoyl-L-alanyl-D-glutamate => UDP-N-acetylmuramoyl-L-alanyl-gamma-D-glutamyl-meso-2,6-diaminopimelate. ATP + UDP-N-acetylmuramoyl-L-alanyl-D-glutamate + meso-2,6-Diaminoheptanedioate <=> ADP + Orthophosphate + UDP-N-acetylmuramoyl-L-alanyl-gamma-D-glutamyl-meso-2,6-diaminopimelate (R02788, EC 6.3.2.13). Catalysed by UDP-N-acetylmuramoyl-L-alanyl-D-glutamate--2,6-diaminopimelate ligase: N0D28_00940.
- UDP-N-acetylmuramoyl-L-alanyl-gamma-D-glutamyl-meso-2,6-diaminopimelate + D-Alanyl-D-alanine => UDP-N-acetylmuramoyl-L-alanyl-D-glutamyl-6-carboxy-L-lysyl-D-alanyl-D-alanine. ATP + UDP-N-acetylmuramoyl-L-alanyl-gamma-D-glutamyl-meso-2,6-diaminopimelate + D-Alanyl-D-alanine <=> ADP + Orthophosphate + UDP-N-acetylmuramoyl-L-alanyl-D-glutamyl-6-carboxy-L-lysyl-D-alanyl-D-alanine (R04617, EC 6.3.2.10). Catalysed by UDP-N-acetylmuramoyl-tripeptide--D-alanyl-D-alanine ligase: murF.
- UDP-N-acetylmuramoyl-L-alanyl-D-glutamyl-6-carboxy-L-lysyl-D-alanyl-D-alanine + di-trans,poly-cis-Undecaprenyl phosphate => Undecaprenyl-diphospho-N-acetylmuramoyl-L-alanyl-D-glutamyl-meso-2,6-diaminopimeloyl-D-alanyl-D-alanine. UDP-N-acetylmuramoyl-L-alanyl-D-glutamyl-6-carboxy-L-lysyl-D-alanyl-D-alanine + di-trans,poly-cis-Undecaprenyl phosphate <=> UMP + Undecaprenyl-diphospho-N-acetylmuramoyl-L-alanyl-D-glutamyl-meso-2,6-diaminopimeloyl-D-alanyl-D-alanine (R05630, EC 2.7.8.13). Catalysed by phospho-N-acetylmuramoyl-pentapeptide-transferase: mraY.
- Undecaprenyl-diphospho-N-acetylmuramoyl-L-alanyl-D-glutamyl-meso-2,6-diaminopimeloyl-D-alanyl-D-alanine => Undecaprenyl-diphospho-N-acetylmuramoyl-(N-acetylglucosamine)-L-alanyl-D-glutamyl-meso-2,6-diaminopimeloyl-D-alanyl-D-alanine. Undecaprenyl-diphospho-N-acetylmuramoyl-L-alanyl-D-glutamyl-meso-2,6-diaminopimeloyl-D-alanyl-D-alanine + UDP-N-acetyl-alpha-D-glucosamine <=> Undecaprenyl-diphospho-N-acetylmuramoyl-(N-acetylglucosamine)-L-alanyl-D-glutamyl-meso-2,6-diaminopimeloyl-D-alanyl-D-alanine + UDP (R05032, EC 2.4.1.227). Catalysed by UDP-N-acetylglucosamine--N-acetylmuramyl-(pentapeptide) pyrophosphoryl-undecaprenol N-acetylglucosamine transferase: murG.
- UDP-N-acetyl-3-(1-carboxyvinyl)-D-glucosamine => UDP-N-acetylmuramate. UDP-N-acetylmuramate + NADP+ <=> UDP-N-acetyl-3-(1-carboxyvinyl)-D-glucosamine + NADPH + H+ (R03192, EC 1.3.1.98). Catalysed by UDP-N-acetylmuramate dehydrogenase: N0D28_14435.
- D-Alanine <=> D-Alanyl-D-alanine. ATP + 2 D-Alanine <=> ADP + Orthophosphate + D-Alanyl-D-alanine (R01150, EC 6.3.2.4). Catalysed by D-alanine-D-alanine ligase: N0D28_13235.
- di-trans,poly-cis-Undecaprenyl diphosphate => di-trans,poly-cis-Undecaprenyl phosphate. di-trans,poly-cis-Undecaprenyl diphosphate + H2O <=> di-trans,poly-cis-Undecaprenyl phosphate + Orthophosphate (R05627, EC 3.6.1.27). Catalysed by undecaprenyl-diphosphatase: N0D28_07975.

## Other genes on the map
- N0D28_14420: FtsW/RodA/SpoVE family cell cycle protein [K03588; EC 2.4.99.28]
- N0D28_11980: penicillin-binding protein 2 [K03587; EC 3.4.16.4]
